Organism: Medicago truncatula
Source: MapMan bin assignment (PLAZA 5.0)

Dehydrogenase (6):
Medtr0016s0030, Medtr6g029460, Medtr8g015600, Medtr5g013470, Medtr4g099320, Medtr7g085630

MapMan bin: Nutrient uptake > nitrogen assimilation > glutamate deamination
Identifier: 25.1.5
Parent bin: Nutrient uptake > nitrogen assimilation
Child terms with annotated genes: Nutrient uptake > nitrogen assimilation > glutamate deamination > glutamate dehydrogenase (6)
